A KEGG organism pathway
Organism: Thauera sinica (Prokaryotes > Bacteria > Betaproteobacteria > Thauera)
Genes are placed on KEGG's reference pathway by orthology. The organism may not use every step.

Reactions:
- L-Glutamate => L-Glutamyl 5-phosphate. ATP + L-Glutamate <=> ADP + L-Glutamyl 5-phosphate (R00239, EC 2.7.2.11). Catalysed by glutamate 5-kinase: CCZ27_03365.
- L-Glutamyl 5-phosphate => L-Glutamate 5-semialdehyde. L-Glutamate 5-semialdehyde + Orthophosphate + NADP+ <=> L-Glutamyl 5-phosphate + NADPH + H+ (R03313, EC 1.2.1.41). Catalysed by glutamate-5-semialdehyde dehydrogenase: CCZ27_03030.

This pathway is Carbapenem biosynthesis - Thauera sinica.
KEGG pathway thk00332
Class: Metabolism > Biosynthesis of other secondary metabolites
